Pyrimidine biosynthesis in Atlantibacter hermannii ATCC 33651

Genome GCF_008064855.1 (Gammaproteobacteria); 10 of 10 orthologous groups present.

- PyrB, Asparta (COG0540; Hte carbamoyltransferase, catalytic subunit): FV157_RS10530 (WP_002437442.1, 311 aa)
- PyrC, Dihydroorotase (COG0418; EC 3.5.2.3): FV157_RS00310 (WP_002435086.1, 348 aa)
- AllB, Dihydroorotase (COG0044; EC 3.5.2.3): FV157_RS04215 (WP_148051807.1, 461 aa)
- PyrD, Dihydroorotate dehydrogenase (COG0167; EC 1.3.5.2): FV157_RS04240 (WP_148051810.1, 1033 aa), FV157_RS15765 (WP_043864979.1, 336 aa)
- PyrE, Orotate phosphoribosyltransferase (COG0461; EC 2.4.2.10): FV157_RS07710 (WP_002436694.1, 213 aa)
- PyrF, Orotidine-5'-phosphate decarboxylase (COG0284; EC 4.1.1.23): FV157_RS19295 (WP_148052956.1, 244 aa)
- Adk, Adenylate kinase (COG0563; EC 2.7.4.3): FV157_RS02805 (WP_040460338.1, 214 aa), FV157_RS17445 (WP_148052763.1, 184 aa)
- PyrH, Uridylate kinase (COG0528; EC 2.7.4.22): FV157_RS12030 (WP_002436954.1, 241 aa)
- Ndk, Nucleoside diphosphate kinase (COG0105; EC 2.7.4.6): FV157_RS13425 (WP_002463676.1, 143 aa)
- PyrG, CTP synthase (UTP-ammonia lyase) (COG0504; EC 6.3.4.2): FV157_RS03865 (WP_002434621.1, 545 aa), FV157_RS16750 (WP_148052713.1, 235 aa)
